One subsystem of EMBL GEMs Paracoccus saliphilus DSM 18447, a genome-scale metabolic model of Paracoccus saliphilus DSM 18447: 15 reactions and 9 genes.
The model file names no subsystems; reactions are grouped by the subsystem or pathway that their identifiers have in BiGG, VMH, KEGG or MetaCyc, so a group may be only a fragment of its pathway.

1. 3-deoxy -D-manno-octulosonic -acid 8-phosphate synthase, EC 2.5.1.55
   D-Arabinose 5-phosphate + H2O + Phosphoenolpyruvate → 3-Deoxy-D-manno-octulosonate 8-phosphate + Phosphate  (cytosol)
   Genes: WP_076529026.1

2. 3-deoxy-manno-octulosonate-8-phosphatase, EC 3.1.3.45
   H2O + 3-Deoxy-D-manno-octulosonate 8-phosphate → 3-Deoxy-D-manno-2-octulosonate + Phosphate  (cytosol)

3. 3-deoxy-manno-octulosonate cytidylyltransferase, EC 2.7.7.38
   CTP + 3-Deoxy-D-manno-2-octulosonate → CMP-3-deoxy-D-manno-octulosonate + Diphosphate  (cytosol)
   Genes: WP_076528022.1

4. 3-deoxy-D-manno-octulosonic acid transferase, EC 2.4.99.12
   CMP-3-deoxy-D-manno-octulosonate + 2,3,2'3'-Tetrakis(beta-hydroxymyristoyl)-D-glucosaminyl-1,6-beta-D-glucosamine 1,4'-bisphosphate → CMP + H+ + KDO-lipid IV(A)  (cytosol)
   Genes: WP_076522549.1

5. 3-deoxy-D-manno-octulosonic acid transferase, EC 2.4.99.13
   CMP-3-deoxy-D-manno-octulosonate + KDO-lipid IV(A) → CMP + H+ + KDO(2)-lipid IV(A)  (cytosol)
   Genes: WP_076522549.1

6. Galactosyltransferase LPS O antigen biosynthesis
   Undecaprenyl phosphate + UDPgalactose → UMP + Undecaprenyl-diphosphate-galactose  (cytosol)

7. Rhamnosyl transferase LPS O antigen biosynthesis
   DTDP-L-rhamnose + Undecaprenyl-diphosphate-galactose → DTDP + H+ + Undecaprenyl-diphosphate-galactose-rhamnose  (cytosol)

8. Mannosyl transferase LPS O antigen biosynthesis
   GDP-D-mannose + Undecaprenyl-diphosphate-galactose-rhamnose → GDP + H+ + Undecaprenyl-diphosphate-galactose-rhamnose-mannose  (cytosol)

9. Abequosyl transferase LPS O antigen biosynthesis
   Undecaprenyl-diphosphate-galactose-rhamnose-mannose + CDP-abequose → CDP + H+ + Undecaprenyl diphosphate galactose-rhamnose-mannose-abequose  (cytosol)

10. UDP-N-acetylglucosamine acyltransferase, EC 2.3.1.129
   (R)-3-Hydroxytetradecanoyl-[acyl-carrier protein] + UDP-N-acetyl-D-glucosamine ⇌ Acyl carrier protein + UDP-3-O-(3-hydroxytetradecanoyl)-N-acetylglucosamine  (cytosol)
   Genes: WP_076526775.1 or (WP_076523198.1 and WP_076526775.1)

11. UDP-3-O-acetylglucosamine deacetylase, EC 3.5.1.108
   H2O + UDP-3-O-(3-hydroxytetradecanoyl)-N-acetylglucosamine → Acetate + UDP-3-O-(3-hydroxytetradecanoyl)-D-glucosamine  (cytosol)
   Genes: WP_076523590.1

12. UDP-3-O-(3-hydroxymyristoyl)glucosamine acyltransferase, EC 2.3.1.191
   (R)-3-Hydroxytetradecanoyl-[acyl-carrier protein] + UDP-3-O-(3-hydroxytetradecanoyl)-D-glucosamine → Acyl carrier protein + H+ + UDP-2,3-bis(3-hydroxytetradecanoyl)glucosamine  (cytosol)
   Genes: WP_076528495.1

13. Lipid A disaccaride synthase, EC 2.4.1.182
   2,3-Bis(3-hydroxytetradecanoyl)-beta-D-glucosaminyl 1-phosphate + UDP-2,3-bis(3-hydroxytetradecanoyl)glucosamine → H+ + Lipid A Disaccharide + UDP  (cytosol)
   Genes: WP_076526773.1

14. Tetraacyldisaccharide 4'kinase, EC 2.7.1.130
   ATP + Lipid A Disaccharide → ADP + H+ + 2,3,2'3'-Tetrakis(beta-hydroxymyristoyl)-D-glucosaminyl-1,6-beta-D-glucosamine 1,4'-bisphosphate  (cytosol)
   Genes: WP_076524657.1

15. UDP-sugar hydrolase, EC 3.6.1.54
   H2O + UDP-2,3-bis(3-hydroxytetradecanoyl)glucosamine → 2 H+ + 2,3-Bis(3-hydroxytetradecanoyl)-beta-D-glucosaminyl 1-phosphate + UMP  (cytosol)

Subsystem: Lipopolysaccharide Biosynthesis / Recycling